Pyrimidine catabolism in Enterococcus faecalis ERR2230105
Subsystem of AGORA2 Enterococcus faecalis ERR2230105, a genome-scale metabolic model of Enterococcus faecalis ERR2230105, version 2.01. It holds 15 reactions and 10 genes.

reaction | equation | compartment | EC | gene rule | PMID
CSND: Cytosine Deaminase | cytosine + H2O + H+ => Ammonium + uracil | cytosol | 3.5.4.1 | ERR2230105.contigs.RAST.CDS.42 or ERR2230105.contigs.RAST.CDS.1039 or ERR2230105.contigs.RAST.CDS.41 or ERR2230105.contigs.RAST.CDS.1051 | -
PYNP2r: Pyrimidine-Nucleoside Phosphorylase (Uracil) | phosphate + Uridine <=> alpha-D-Ribose 1-phosphate + uracil | cytosol | 2.4.2.2, 2.4.2.3 | ERR2230105.contigs.RAST.CDS.292 | -
PYNP1r: pyrimidine nucleoside phosphorylase cytosine | cytosine + alpha-D-Ribose 1-phosphate <=> Cytidine + phosphate | cytosol | 2.4.2.2 | ERR2230105.contigs.RAST.CDS.292 | -
CYTD: Cytidine Deaminase | Cytidine + H2O + H+ => Ammonium + Uridine | cytosol | 3.5.4.5 | ERR2230105.contigs.RAST.CDS.294 | -
DCMPDA: DCMP Deaminase | dCMP + H2O + H+ <=> dUMP + Ammonium | cytosol | 3.5.4.12 | ERR2230105.contigs.RAST.CDS.1724 | -
NTD1: 5-Nucleotidase (dUMP) | dUMP + H2O => Deoxyuridine + phosphate | cytosol | 3.1.3.5, 3.1.3.89 | ERR2230105.contigs.RAST.CDS.1407 | -
DHPM1: Dihydropyrimidinase (5, 6-Dihydrouracil) | 5,6-dihydrouracil + H2O => N-carbamoyl-beta-alaninate + H+ | cytosol | 3.5.2.2 | ERR2230105.contigs.RAST.CDS.1804 | -
DHPM2: Dihydropyrimidinase (Dihydrothymine) | 5,6-dihydrothymine + H2O => 3-Ureidoisobutyrate + H+ | cytosol | 3.5.2.2 | ERR2230105.contigs.RAST.CDS.1804 | -
DUTPDP: DUTP Diphosphatase | dUTP + H2O => dUMP + H+ + Diphosphate | cytosol | 3.6.1.-, 3.6.1.23, 3.6.1.9 | ERR2230105.contigs.RAST.CDS.1389 | -
MCSNAH1r: 5-Methylcytosine aminohydrolase | 5-Methylcytosine + H2O + H+ => Ammonium + Thymine | cytosol | 3.5.4.1 | ERR2230105.contigs.RAST.CDS.42 or ERR2230105.contigs.RAST.CDS.1039 or ERR2230105.contigs.RAST.CDS.41 or ERR2230105.contigs.RAST.CDS.1051 | -
NTD2: 5-Nucleotidase (UMP) | H2O + UMP => phosphate + Uridine | cytosol | 3.1.3.5 | ERR2230105.contigs.RAST.CDS.1407 | -
NTD3: 5-Nucleotidase (dCMP) | dCMP + H2O => Deoxycytidine + phosphate | cytosol | 3.1.3.5, 3.1.3.89 | ERR2230105.contigs.RAST.CDS.1407 | -
DCYTD: Deoxycytidine Deaminase | Deoxycytidine + H2O + H+ => Deoxyuridine + Ammonium | cytosol | 3.5.4.5 | ERR2230105.contigs.RAST.CDS.294 | -
NTD4: 5-Nucleotidase (CMP) | CMP + H2O => Cytidine + phosphate | cytosol | 3.1.3.5, 3.1.3.91 | ERR2230105.contigs.RAST.CDS.1407 | -
NTD5: 5-Nucleotidase (dTMP) | dTMP + H2O => phosphate + Thymidine | cytosol | 3.1.3.35, 3.1.3.5, 3.1.3.89 | ERR2230105.contigs.RAST.CDS.1407 | -

Genes: ERR2230105.contigs.RAST.CDS.42, ERR2230105.contigs.RAST.CDS.1039, ERR2230105.contigs.RAST.CDS.41, ERR2230105.contigs.RAST.CDS.1051, ERR2230105.contigs.RAST.CDS.294, ERR2230105.contigs.RAST.CDS.1724, ERR2230105.contigs.RAST.CDS.1804, ERR2230105.contigs.RAST.CDS.1389, ERR2230105.contigs.RAST.CDS.1407, ERR2230105.contigs.RAST.CDS.292